Transcriptional and post-translational regulation of MITF-M expression and activity

Organism: Xenopus tropicalis
Source: Reactome R-XTR-9856649

Inferred computationally, by protein orthology, from the curated human pathway; names of forms and residue numbers follow that pathway's proteins.

Part of: MITF-M-regulated melanocyte development

References, PMID: 20460180, 23615280, 19527705, 32531202, 37770430, 18068699, 31123060, 21909283, 22186729, 25670789, 23858437, 18786412

Steps, following the curated links (steps without a link are placed after those that make their inputs):

Reaction 1: MAPK1-dependent phosphorylation of MITF-M
Inputs: ATP + mitf
Outputs: phospho-mitf(1-526) {O-phospho-L-serine at 73} + ADP
Location: nucleoplasm
Enzyme or catalyst: p-T185,Y187 MAPK1 dimer [cytosol], protein serine/threonine kinase activity (EC 2.7.11.-)
Activated by: p-7Y-KIT:sSCF dimer:p-7Y-KIT [plasma membrane]
Where:
  p-T185,Y187 MAPK1 dimer = complex of 2 p-T185,Y187-MAPK1 (mapk1)
  p-T185,Y187-MAPK1 (mapk1): with O-phospho-L-threonine at 185, O4'-phospho-L-tyrosine at 187
  p-7Y-KIT:sSCF dimer:p-7Y-KIT = complex of 2 p-7Y-KIT (kit), sSCF dimer
  p-7Y-KIT (kit): with O4'-phospho-L-tyrosine at 568, O4'-phospho-L-tyrosine at 570, O4'-phospho-L-tyrosine at 703, O4'-phospho-L-tyrosine at 721, O4'-phospho-L-tyrosine at 730, O4'-phospho-L-tyrosine at 823, O4'-phospho-L-tyrosine at 936
  sSCF dimer = complex of 2 kitlg(26-190)
References, PMID: 10673502, 9660747, 2457811, 2458842, 7536655, 31123060, 19002157, 11401406, 22637532, 30150413, 8695840, 9223672, 10694430, 9440696, 9655813, 11076759, 18786412, 9199364, 1698554
Leads to: step 2

Reaction 2: GSK3B phosphorylates p-S73 MITF-M at residue S69
Inputs: phospho-mitf(1-526) {O-phospho-L-serine at 73} + ATP
Outputs: ADP + phospho-mitf(1-526) {O-phospho-L-serine at 73, O-phospho-L-serine at 69}
Location: nucleoplasm
Enzyme or catalyst: GSK3B, protein serine/threonine kinase activity (EC 2.7.11.-)
References, PMID: 9440696, 10673502, 31123060, 30150413
Leads to: step 3

Reaction 3: XPO1 binds p-S69,73 MITF-M
Inputs: phospho-mitf(1-526) {O-phospho-L-serine at 73, O-phospho-L-serine at 69} + XPO1
Outputs: p-S69,73 MITF-M:XPO1
Location: nucleoplasm
Where:
  p-S69,73 MITF-M:XPO1 = complex of phospho-mitf(1-526) {O-phospho-L-serine at 73, O-phospho-L-serine at 69}, XPO1
References, PMID: 25803486, 31123060, 30150413
Leads to: step 4

Reaction 4: XPO1-dependent export of p-S69,S73 MITF-M
Inputs: p-S69,73 MITF-M:XPO1 [nucleoplasm]
Outputs: phospho-mitf(1-526) {O-phospho-L-serine at 73, O-phospho-L-serine at 69} [cytosol] + XPO1 [cytosol]
References, PMID: 25803486, 30150413

Reaction 5: RPS6KA1-dependent phosphorylation of MITF-M
Inputs: ATP + mitf
Outputs: ADP + phospho-mitf(1-526) {O-phospho-L-serine at 409}
Location: nucleoplasm
Enzyme or catalyst: p-4S,T359,T573-RPS6KA1 (rps6ka1), protein serine/threonine kinase activity (EC 2.7.11.-)
Activated by: p-7Y-KIT:sSCF dimer:p-7Y-KIT [plasma membrane]
Where:
  p-4S,T359,T573-RPS6KA1 (rps6ka1): with O-phospho-L-serine at 221, O-phospho-L-serine at 363, O-phospho-L-serine at 380, O-phospho-L-serine at 732, O-phospho-L-threonine at 359, O-phospho-L-threonine at 573
References, PMID: 27702651, 10673502, 9660747, 7536655, 31123060, 19002157, 11401406, 22637532, 8695840, 9440696, 25605940, 9655813, 11076759, 18786412, 9199364
Leads to: step 6

Reaction 6: GSK3B phosphorylates p-S409 MITF-M at S397, S401 and S405
Inputs: 3 ATP + phospho-mitf(1-526) {O-phospho-L-serine at 409}
Outputs: 3 ADP + phospho-mitf(1-419) {O-phospho-L-serine at 397, O-phospho-L-serine at 401, O-phospho-L-serine at 405, O-phospho-L-serine at 409}
Location: nucleoplasm
Enzyme or catalyst: GSK3B, protein serine/threonine kinase activity (EC 2.7.11.-)
Negative regulators: N4GlycoAsn-PalmS WNT3A [extracellular region]
Where:
  N4GlycoAsn-PalmS WNT3A: with N4-glycosyl-L-asparagine, O-palmitoleyl-L-serine at 209
References, PMID: 10673502, 25605940, 31123060, 30150413

Reaction 7: MITF-M binds CREBBP,EP300
Inputs: EP300 + mitf
Outputs: MITF-M:CREBBP,EP300
Location: nucleoplasm
Where:
  MITF-M:CREBBP,EP300 = complex of EP300, mitf
References, PMID: 9660747, 10673502, 37752231, 37353163, 9223672

Reaction 8: HINT1 binds MITF-M
Inputs: HINT1 dimer + mitf
Outputs: MITF-M:HINT1 dimer
Location: nucleoplasm
Where:
  HINT1 dimer = complex of 2 HINT1
  MITF-M:HINT1 dimer = complex of HINT1 dimer, mitf
References, PMID: 32636443

Reaction 9: MAPK1 phosphorylates SOX10
Inputs: SOX10 + 2 ATP
Outputs: 2 ADP + phospho-sox10
Location: nucleoplasm
Enzyme or catalyst: p-T185,Y187 MAPK1 dimer [cytosol], protein serine/threonine kinase activity (EC 2.7.11.-)
Where:
  phospho-sox10: with O-phospho-L-threonine at 240, O-phospho-L-threonine at 244
References, PMID: 29295999, 31399133

Genes (11): ep300, gsk3b, hint1, kit, kitlg, mapk1, mitf, rps6ka1, sox10, wnt3a, xpo1